Regulon: Bostr.20129s0200 targets
Species: Boechera stricta
Database: PlantRegMap
Method: promoter motif matches that lie in conserved elements or pass the FunTFBS conservation filter

Targets with a functional binding site (FunTFBS) (153):
Bostr.18351s0421, Bostr.13129s0404, Bostr.25219s0238, Bostr.10273s0296, Bostr.28625s0220, Bostr.22252s0095, Bostr.25219s0303, Bostr.7365s0015, Bostr.1460s0031, Bostr.29827s0075, Bostr.29514s0002, Bostr.26833s0263, Bostr.6864s0128, Bostr.23794s0237, Bostr.20129s0538, Bostr.10040s0213, Bostr.3148s0124, Bostr.10273s0360, Bostr.2570s0201, Bostr.0568s0335, Bostr.13129s0343, Bostr.30275s0086, Bostr.15654s0046, Bostr.8819s0177, Bostr.7867s0418,
Bostr.20129s0541, Bostr.23794s0072, Bostr.7867s0973, Bostr.6758s0024, Bostr.25463s0247, Bostr.26833s0262, Bostr.23794s0206, Bostr.0556s0444, Bostr.7365s0054, Bostr.22252s0096, Bostr.15697s0361, Bostr.27991s0013, Bostr.30275s0023, Bostr.23794s0681, Bostr.23794s0762, Bostr.11793s0032, Bostr.0124s0181, Bostr.0556s0367, Bostr.18351s0333, Bostr.3148s0043, Bostr.10040s0233, Bostr.30275s0169, Bostr.25542s0200, Bostr.23794s0116, Bostr.15774s0211,
Bostr.25993s0114, Bostr.12659s0366, Bostr.22495s0006, Bostr.7867s0959, Bostr.7128s0025, Bostr.7128s0648, Bostr.22252s0302, Bostr.22252s0131, Bostr.22157s0027, Bostr.25219s0378, Bostr.7867s0941, Bostr.19424s0995, Bostr.8819s0176, Bostr.6251s0103, Bostr.13671s0331, Bostr.25993s0328, Bostr.19424s0135, Bostr.2128s0056, Bostr.26833s0015, Bostr.3148s0011, Bostr.7867s0444, Bostr.7867s1193, Bostr.13129s0403, Bostr.23794s0320, Bostr.13404s0062,
Bostr.7867s1581, Bostr.19424s0955, Bostr.0697s0082, Bostr.20055s0073, Bostr.7867s0601, Bostr.25993s0337, Bostr.7128s0137, Bostr.10689s0042, Bostr.2983s0088, Bostr.5022s0036, Bostr.0556s0101, Bostr.15774s0104, Bostr.25219s0245, Bostr.7903s0130, Bostr.10273s0152, Bostr.26833s0217, Bostr.29044s0055, Bostr.0597s0103, Bostr.4824s0071, Bostr.7867s0564, Bostr.5763s0031, Bostr.10089s0033, Bostr.5763s0018, Bostr.19424s0957, Bostr.12659s0385,
Bostr.12659s0374, Bostr.26959s0205, Bostr.13158s0282, Bostr.20055s0096, Bostr.13671s0368, Bostr.13129s0093, Bostr.0568s0224, Bostr.5022s0097, Bostr.17584s0010, Bostr.19424s0776, Bostr.26833s0974, Bostr.25993s0223, Bostr.19424s0705, Bostr.1460s0151, Bostr.23794s0476, Bostr.23794s0239, Bostr.26833s0718, Bostr.6864s0229, Bostr.0124s0016, Bostr.7128s0641, Bostr.21942s0016, Bostr.25993s0547, Bostr.0124s0052, Bostr.10040s0085, Bostr.27991s0100,
Bostr.5325s0072, Bostr.7128s0138, Bostr.25219s0379, Bostr.23794s0855, Bostr.23794s0502, Bostr.25993s0229, Bostr.9638s0033, Bostr.19427s0061, Bostr.0568s0260, Bostr.13083s0047, Bostr.19424s0120, Bostr.13129s0011, Bostr.26959s0413, Bostr.23794s0147, Bostr.22252s0105, Bostr.19427s0015, Bostr.25993s0273, Bostr.7128s0024, Bostr.10040s0212, Bostr.3640s0016, Bostr.26833s0088, Bostr.26833s0498, Bostr.19424s0537, Bostr.5325s0035, Bostr.25219s0239,
Bostr.19424s0077, Bostr.7128s0496, Bostr.19424s0198

Targets with a motif in a conserved element (610):
Bostr.0124s0048, Bostr.0124s0105, Bostr.0124s0139, Bostr.0124s0173, Bostr.0124s0174, Bostr.0556s0008, Bostr.0556s0074, Bostr.0556s0106, Bostr.0556s0118, Bostr.0556s0119, Bostr.0556s0139, Bostr.0556s0258, Bostr.0556s0331, Bostr.0556s0375, Bostr.0556s0478, Bostr.0556s0585, Bostr.0556s0705, Bostr.0556s0742, Bostr.0568s0017, Bostr.0568s0068, Bostr.0568s0108, Bostr.0568s0139, Bostr.0568s0147, Bostr.0568s0149, Bostr.0568s0182,
Bostr.0568s0183, Bostr.0568s0254, Bostr.0568s0274, Bostr.0568s0364, Bostr.0568s0477, Bostr.0568s0478, Bostr.0568s0496, Bostr.0568s0501, Bostr.0568s0526, Bostr.0568s0531, Bostr.0568s0541, Bostr.0568s0559, Bostr.0597s0030, Bostr.0597s0043, Bostr.0597s0114, Bostr.0597s0122, Bostr.0597s0176, Bostr.0697s0021, Bostr.0899s0002, Bostr.10040s0196, Bostr.10040s0205, Bostr.10040s0241, Bostr.10040s0287, Bostr.10040s0299, Bostr.10058s0037,
Bostr.10064s0006, Bostr.10064s0046, Bostr.10064s0047, Bostr.10199s0109, Bostr.10199s0118, Bostr.10199s0133, Bostr.10273s0023, Bostr.10273s0093, Bostr.10273s0215, Bostr.10273s0281, Bostr.10273s0285, Bostr.10273s0293, Bostr.10273s0323, Bostr.10273s0462, Bostr.10273s0476, Bostr.1040s0047, Bostr.10689s0022, Bostr.10689s0078, Bostr.10689s0119, Bostr.10689s0134, Bostr.11793s0043, Bostr.11793s0066, Bostr.11793s0127, Bostr.12302s0004, Bostr.12302s0102,
Bostr.12302s0104, Bostr.12302s0141, Bostr.12659s0006, Bostr.12659s0010, Bostr.12659s0022, Bostr.12659s0133, Bostr.12659s0219, Bostr.12659s0263, Bostr.12659s0284, Bostr.12659s0295, Bostr.12722s0006, Bostr.13083s0023, Bostr.13129s0016, Bostr.13129s0041, Bostr.13129s0042, Bostr.13129s0055, Bostr.13129s0101, Bostr.13129s0102, Bostr.13129s0110, Bostr.13129s0120, Bostr.13129s0137, Bostr.13129s0148, Bostr.13129s0172, Bostr.13129s0173, Bostr.13129s0255,
Bostr.13129s0276, Bostr.13129s0277, Bostr.13129s0362, Bostr.13129s0363, Bostr.13129s0396, Bostr.13129s0414, Bostr.13129s0425, Bostr.13129s0448, Bostr.13129s0472, Bostr.13129s0483, Bostr.13129s0494, Bostr.13129s0511, Bostr.13158s0032, Bostr.13158s0064, Bostr.13158s0095, Bostr.13158s0096, Bostr.13158s0103, Bostr.13158s0140, Bostr.13158s0217, Bostr.13158s0284, Bostr.13158s0285, Bostr.13158s0297, Bostr.13158s0314, Bostr.13158s0359, Bostr.13175s0031,
Bostr.13175s0035, Bostr.13208s0005, Bostr.13208s0046, Bostr.13208s0047, Bostr.13404s0004, Bostr.13671s0030, Bostr.13671s0048, Bostr.13671s0050, Bostr.13671s0071, Bostr.13671s0072, Bostr.13671s0073, Bostr.13671s0108, Bostr.13671s0278, Bostr.13671s0291, Bostr.13671s0446, Bostr.14419s0061, Bostr.14419s0062, Bostr.14419s0068, Bostr.14419s0069, Bostr.1460s0029, Bostr.1460s0072, Bostr.1460s0192, Bostr.14881s0003, Bostr.15654s0005, Bostr.15697s0117,
Bostr.15697s0174, Bostr.15697s0175, Bostr.15697s0199, Bostr.15697s0218, Bostr.15697s0254, Bostr.15697s0276, Bostr.15697s0423, Bostr.15697s0432, Bostr.15697s0450, Bostr.15774s0114, Bostr.15774s0166, Bostr.15774s0167, Bostr.15774s0279, Bostr.15774s0280, Bostr.15774s0291, Bostr.15774s0331, Bostr.18351s0027, Bostr.18351s0074, Bostr.18351s0195, Bostr.18351s0196, Bostr.18351s0233, Bostr.18351s0259, Bostr.18351s0260, Bostr.18351s0262, Bostr.18351s0276,
Bostr.18351s0311, Bostr.18351s0359, Bostr.18351s0379, Bostr.18351s0418, Bostr.18351s0439, Bostr.18473s0032, Bostr.18473s0090, Bostr.18473s0104, Bostr.18473s0195, Bostr.18473s0260, Bostr.18473s0270, Bostr.18473s0274, Bostr.18473s0319, Bostr.18473s0345, Bostr.18473s0347, Bostr.18473s0348, Bostr.19046s0043, Bostr.19046s0044, Bostr.19424s0134, Bostr.19424s0255, Bostr.19424s0526, Bostr.19424s0567, Bostr.19424s0670, Bostr.19424s0687, Bostr.19424s0713,
Bostr.19424s0725, Bostr.19424s0740, Bostr.19424s0842, Bostr.19424s0851, Bostr.19424s0917, Bostr.19424s0925, Bostr.19424s0938, Bostr.19424s0990, Bostr.19424s0991, Bostr.19424s1001, Bostr.19424s1003, Bostr.19424s1010, Bostr.19424s1011, Bostr.19424s1076, Bostr.19424s1077, Bostr.19427s0016, Bostr.19427s0051, Bostr.19427s0059, Bostr.20055s0019, Bostr.20055s0036, Bostr.20055s0065, Bostr.20055s0075, Bostr.20129s0023, Bostr.20129s0024, Bostr.20129s0043,
Bostr.20129s0044, Bostr.20129s0051, Bostr.20129s0057, Bostr.20129s0058, Bostr.20129s0152, Bostr.20129s0160, Bostr.20129s0191, Bostr.20129s0289, Bostr.20129s0295, Bostr.20129s0296, Bostr.20129s0341, Bostr.20129s0495, Bostr.2021s0033, Bostr.20505s0105, Bostr.20505s0120, Bostr.20903s0008, Bostr.20903s0009, Bostr.20903s0010, Bostr.20903s0103, Bostr.20903s0106, Bostr.20903s0115, Bostr.20903s0166, Bostr.20903s0168, Bostr.20910s0009, Bostr.20910s0015,
Bostr.2128s0040, Bostr.2128s0084, Bostr.2128s0123, Bostr.2128s0127, Bostr.2128s0174, Bostr.21942s0014, Bostr.2199s0012, Bostr.2199s0015, Bostr.2199s0027, Bostr.22157s0008, Bostr.22157s0009, Bostr.22157s0106, Bostr.22252s0103, Bostr.22252s0104, Bostr.22252s0107, Bostr.22252s0173, Bostr.22252s0188, Bostr.22252s0189, Bostr.22252s0251, Bostr.22252s0259, Bostr.22252s0274, Bostr.22252s0321, Bostr.22252s0348, Bostr.23794s0024, Bostr.23794s0058,
Bostr.23794s0113, Bostr.23794s0157, Bostr.23794s0170, Bostr.23794s0194, Bostr.23794s0218, Bostr.23794s0241, Bostr.23794s0266, Bostr.23794s0306, Bostr.23794s0319, Bostr.23794s0352, Bostr.23794s0353, Bostr.23794s0387, Bostr.23794s0474, Bostr.23794s0487, Bostr.23794s0531, Bostr.23794s0577, Bostr.23794s0597, Bostr.23794s0598, Bostr.23794s0734, Bostr.23794s0761, Bostr.23794s0783, Bostr.23794s0784, Bostr.23794s0809, Bostr.2392s0001, Bostr.23997s0007,
Bostr.23997s0009, Bostr.24340s0005, Bostr.24399s0014, Bostr.24399s0043, Bostr.24513s0083, Bostr.24513s0128, Bostr.24513s0138, Bostr.24513s0180, Bostr.24513s0190, Bostr.24513s0217, Bostr.24561s0001, Bostr.25219s0040, Bostr.25219s0069, Bostr.25219s0125, Bostr.25219s0223, Bostr.25219s0226, Bostr.25219s0262, Bostr.25219s0276, Bostr.25219s0290, Bostr.25219s0468, Bostr.25219s0544, Bostr.25219s0545, Bostr.25463s0030, Bostr.25463s0081, Bostr.25463s0156,
Bostr.25463s0214, Bostr.25542s0003, Bostr.25542s0007, Bostr.25542s0017, Bostr.25542s0018, Bostr.25542s0047, Bostr.25542s0051, Bostr.25542s0100, Bostr.25542s0123, Bostr.25542s0160, Bostr.25542s0161, Bostr.25570s0009, Bostr.2570s0028, Bostr.2570s0067, Bostr.2570s0090, Bostr.2570s0095, Bostr.2570s0101, Bostr.2570s0123, Bostr.2570s0164, Bostr.2570s0206, Bostr.2570s0241, Bostr.2570s0242, Bostr.2570s0258, Bostr.2570s0268, Bostr.25993s0003,
Bostr.25993s0059, Bostr.25993s0076, Bostr.25993s0095, Bostr.25993s0142, Bostr.25993s0147, Bostr.25993s0174, Bostr.25993s0230, Bostr.25993s0233, Bostr.25993s0243, Bostr.25993s0274, Bostr.25993s0298, Bostr.25993s0506, Bostr.25993s0515, Bostr.26092s0002, Bostr.2618s0006, Bostr.2618s0016, Bostr.2618s0027, Bostr.2618s0043, Bostr.2618s0044, Bostr.26326s0005, Bostr.26326s0063, Bostr.26527s0108, Bostr.26527s0109, Bostr.26527s0205, Bostr.26527s0232,
Bostr.26527s0239, Bostr.26527s0243, Bostr.26527s0278, Bostr.26527s0335, Bostr.26527s0356, Bostr.26527s0391, Bostr.26527s0437, Bostr.26527s0471, Bostr.26675s0035, Bostr.26675s0071, Bostr.26675s0079, Bostr.26675s0195, Bostr.26675s0315, Bostr.26675s0333, Bostr.26675s0436, Bostr.26675s0444, Bostr.26689s0001, Bostr.26833s0005, Bostr.26833s0035, Bostr.26833s0072, Bostr.26833s0105, Bostr.26833s0141, Bostr.26833s0153, Bostr.26833s0190, Bostr.26833s0213,
Bostr.26833s0247, Bostr.26833s0260, Bostr.26833s0304, Bostr.26833s0338, Bostr.26833s0399, Bostr.26833s0427, Bostr.26833s0428, Bostr.26833s0445, Bostr.26833s0446, Bostr.26833s0634, Bostr.26833s0649, Bostr.26833s0650, Bostr.26833s0677, Bostr.26833s0697, Bostr.26833s0713, Bostr.26833s0736, Bostr.26833s0761, Bostr.26833s0777, Bostr.26833s0802, Bostr.26833s0833, Bostr.26833s0853, Bostr.26833s0889, Bostr.26959s0046, Bostr.26959s0049, Bostr.26959s0373,
Bostr.27895s0070, Bostr.27991s0003, Bostr.27991s0019, Bostr.27991s0020, Bostr.27991s0078, Bostr.28625s0015, Bostr.28625s0090, Bostr.28625s0091, Bostr.28625s0146, Bostr.28625s0173, Bostr.28625s0188, Bostr.28625s0190, Bostr.28625s0215, Bostr.28625s0235, Bostr.28625s0290, Bostr.28794s0002, Bostr.2902s0075, Bostr.2902s0104, Bostr.2902s0112, Bostr.2902s0122, Bostr.2902s0148, Bostr.2902s0218, Bostr.2902s0266, Bostr.2902s0282, Bostr.2902s0299,
Bostr.2902s0357, Bostr.2902s0364, Bostr.29044s0040, Bostr.29044s0095, Bostr.29223s0041, Bostr.29223s0082, Bostr.29223s0112, Bostr.29223s0115, Bostr.29223s0123, Bostr.29223s0125, Bostr.29223s0136, Bostr.29514s0013, Bostr.29827s0064, Bostr.29827s0244, Bostr.29827s0253, Bostr.29827s0268, Bostr.29827s0274, Bostr.2983s0087, Bostr.2983s0170, Bostr.2983s0205, Bostr.2983s0211, Bostr.30275s0007, Bostr.30275s0022, Bostr.30275s0104, Bostr.30275s0127,
Bostr.30275s0162, Bostr.30275s0195, Bostr.30275s0240, Bostr.30275s0262, Bostr.30275s0349, Bostr.30275s0475, Bostr.30275s0476, Bostr.30275s0490, Bostr.3148s0035, Bostr.3148s0042, Bostr.3148s0086, Bostr.3148s0125, Bostr.3148s0166, Bostr.3279s0022, Bostr.3288s0032, Bostr.3288s0034, Bostr.3288s0082, Bostr.3288s0143, Bostr.3359s0030, Bostr.3359s0044, Bostr.3359s0078, Bostr.3359s0090, Bostr.3359s0135, Bostr.3359s0177, Bostr.3640s0055,
Bostr.3640s0067, Bostr.3751s0003, Bostr.4824s0062, Bostr.4824s0069, Bostr.5022s0005, Bostr.5022s0151, Bostr.5325s0100, Bostr.5325s0142, Bostr.5325s0143, Bostr.5325s0145, Bostr.5763s0019, Bostr.5763s0045, Bostr.5763s0067, Bostr.5763s0085, Bostr.6251s0075, Bostr.6251s0111, Bostr.6758s0034, Bostr.6758s0079, Bostr.6758s0084, Bostr.6864s0006, Bostr.6864s0047, Bostr.6864s0048, Bostr.6864s0134, Bostr.6864s0232, Bostr.6864s0276,
Bostr.7128s0015, Bostr.7128s0021, Bostr.7128s0130, Bostr.7128s0240, Bostr.7128s0252, Bostr.7128s0258, Bostr.7128s0270, Bostr.7128s0334, Bostr.7128s0346, Bostr.7128s0385, Bostr.7128s0413, Bostr.7128s0463, Bostr.7128s0484, Bostr.7128s0499, Bostr.7128s0535, Bostr.7128s0542, Bostr.7128s0552, Bostr.7128s0563, Bostr.7128s0593, Bostr.7128s0633, Bostr.7128s0634, Bostr.7128s0635, Bostr.7128s0661, Bostr.7128s0687, Bostr.7200s0029,
Bostr.7200s0095, Bostr.7305s0021, Bostr.7305s0069, Bostr.7365s0072, Bostr.7867s0037, Bostr.7867s0040, Bostr.7867s0232, Bostr.7867s0253, Bostr.7867s0337, Bostr.7867s0365, Bostr.7867s0449, Bostr.7867s0512, Bostr.7867s0513, Bostr.7867s0634, Bostr.7867s0654, Bostr.7867s0661, Bostr.7867s0720, Bostr.7867s0732, Bostr.7867s0763, Bostr.7867s0794, Bostr.7867s0799, Bostr.7867s0800, Bostr.7867s0830, Bostr.7867s0834, Bostr.7867s0844,
Bostr.7867s0859, Bostr.7867s0926, Bostr.7867s0927, Bostr.7867s1084, Bostr.7867s1095, Bostr.7867s1112, Bostr.7867s1157, Bostr.7867s1174, Bostr.7867s1225, Bostr.7867s1237, Bostr.7867s1251, Bostr.7867s1261, Bostr.7867s1272, Bostr.7867s1283, Bostr.7867s1293, Bostr.7867s1294, Bostr.7867s1385, Bostr.7867s1399, Bostr.7867s1421, Bostr.7867s1439, Bostr.7867s1440, Bostr.7867s1466, Bostr.7903s0009, Bostr.7903s0035, Bostr.7903s0043,
Bostr.7903s0080, Bostr.7903s0109, Bostr.7903s0117, Bostr.8705s0001, Bostr.9345s0010, Bostr.9345s0012, Bostr.9345s0046, Bostr.9345s0057, Bostr.9638s0049, Bostr.9741s0011
